Mycobactin biosynthesis in Embleya hyalina

Class: Siderophore biosynthesis. Proteins placed by automatic annotation (unreviewed entries).

Other members. Genes: EHYA_07532 (A0A401YZ29)
